Dimethylallyl diphosphate biosynthesis in Allorhizobium borbori

Class: Isoprenoid biosynthesis. Proteins placed by automatic annotation (unreviewed entries).

Sub-pathway: dimethylallyl diphosphate from (2E)-4-hydroxy-3-methylbutenyl diphosphate
Step 1 of 1: 4-hydroxy-3-methylbut-2-enyl diphosphate reductase (EC 1.17.7.4). Genes: ispH (GGQ66_002928, A0A7W6K377)
  dimethylallyl diphosphate + 2 oxidized [2Fe-2S]-[ferredoxin] + H2O = (2E)-4-hydroxy-3-methylbut-2-enyl diphosphate + 2 reduced [2Fe-2S]-[ferredoxin] + 2 H(+) [RHEA:24825]
  isopentenyl diphosphate + 2 oxidized [2Fe-2S]-[ferredoxin] + H2O = (2E)-4-hydroxy-3-methylbut-2-enyl diphosphate + 2 reduced [2Fe-2S]-[ferredoxin] + 2 H(+) [RHEA:24488]
